A KEGG organism pathway
Organism: Nitrincola iocasae (Prokaryotes > Bacteria > other Gammaproteobacteria > Nitrincola)
Genes are placed on KEGG's reference pathway by orthology. The organism may not use every step.

Genes:
- F5I99_07140: TolC family outer membrane protein [K12340]
- F5I99_09930: TolC family outer membrane protein [K12340]
- secD (F5I99_15590): protein translocase subunit SecD [K03072]
- secD (F5I99_13130): protein translocase subunit SecD [K12257]
- secF (F5I99_15585): protein translocase subunit SecF [K03074]
- secE (F5I99_01140): preprotein translocase subunit SecE [K03073]
- secG (F5I99_02765): preprotein translocase subunit SecG [K03075]
- secY (F5I99_01305): preprotein translocase subunit SecY [K03076]
- yajC (F5I99_15595): preprotein translocase subunit YajC [K03210]
- yidC (F5I99_19130): membrane protein insertase YidC [K03217]
- secA (F5I99_04340): preprotein translocase subunit SecA [K03070; EC 7.4.2.8]
- F5I99_09895: preprotein translocase subunit SecA [K03070; EC 7.4.2.8]
- ftsY (F5I99_17700): signal recognition particle-docking protein FtsY [K03110]
- secB (F5I99_17865): protein-export chaperone SecB [K03071]
- F5I99_15970: signal recognition particle protein [K03106; EC 3.6.5.4]
- tatA (F5I99_17900): Sec-independent protein translocase subunit TatA [K03116]
- tatB (F5I99_17895): twin-arginine translocase subunit TatB [K03117]
- tatC (F5I99_17890): twin-arginine translocase subunit TatC [K03118]
- tssI (F5I99_04030): type VI secretion system tip protein VgrG [K11904]
- tssI (F5I99_04045): type VI secretion system tip protein VgrG [K11904]
- tssI (F5I99_04070): type VI secretion system tip protein VgrG [K11904]
- tssI (F5I99_05805): type VI secretion system tip protein VgrG [K11904]
- tssI (F5I99_14200): type VI secretion system tip protein VgrG [K11904]
- F5I99_04010: type VI secretion system tube protein Hcp [K11903]
- F5I99_04025: type VI secretion system tube protein Hcp [K11903]
- tssJ (F5I99_03915): type VI secretion system lipoprotein TssJ [K11906]
- tssM (F5I99_03930): type VI secretion system membrane subunit TssM [K11891]
- tssL (F5I99_03925): type VI secretion system protein TssL [K11892]
- tssH (F5I99_04000): type VI secretion system ATPase TssH [K11907]
- tagH (F5I99_03910): type VI secretion system-associated FHA domain protein TagH [K11913]

This pathway is Bacterial secretion system - Nitrincola iocasae.
KEGG pathway nik03070
Class: Environmental Information Processing > Membrane transport
